A KEGG organism pathway
Organism: Niabella insulamsoli (Prokaryotes > Bacteria > Bacteroidota > Niabella)
Derived from the reference map by orthology, which does not show that the pathway is active here.
Only part of this genome's gene assignments is listed here.

[Reactions]
- D-Mannose 6-phosphate <=> D-Mannose 1-phosphate (R01818, EC 5.4.2.8). Catalysed by phosphomannomutase: glmM (ABDK00_002050).
- GDP-mannose => GDP-4-dehydro-6-deoxy-D-mannose. GDP-mannose <=> GDP-4-dehydro-6-deoxy-D-mannose + H2O (R00888, EC 4.2.1.47). Catalysed by GDPmannose 4,6-dehydratase: gmd (ABDK00_008335).
- D-Fructose 6-phosphate => D-Fructose 1,6-bisphosphate. ATP + D-Fructose 6-phosphate <=> ADP + D-Fructose 1,6-bisphosphate (R00756, EC 2.7.1.11). Catalysed by ATP-dependent phosphofructokinase / diphosphate-dependent phosphofructokinase: ABDK00_010000.
- D-Fructose 6-phosphate <=> D-Fructose 1,6-bisphosphate. Diphosphate + D-Fructose 6-phosphate <=> Orthophosphate + D-Fructose 1,6-bisphosphate (R00764, EC 2.7.1.90). Catalysed by ATP-dependent phosphofructokinase / diphosphate-dependent phosphofructokinase: ABDK00_010000.
- D-Fructose 1,6-bisphosphate <=> D-Glyceraldehyde 3-phosphate. D-Fructose 1,6-bisphosphate <=> Glycerone phosphate + D-Glyceraldehyde 3-phosphate (R01068, EC 4.1.2.13). Catalysed by fructose-bisphosphate aldolase, class II: fbaA (ABDK00_011045).
- D-Glyceraldehyde 3-phosphate <=> Glycerone phosphate (R01015, EC 5.3.1.1). Catalysed by triosephosphate isomerase (TIM): tpiA (ABDK00_012865).
- D-Fructose 1-phosphate <=> Glycerone phosphate + D-Glyceraldehyde (R02568, EC 4.1.2.13). Catalysed by fructose-bisphosphate aldolase, class II: fbaA.
- alpha-D-Glucose <=> D-Fructose (R00878, EC 5.3.1.5). Catalysed by xylose isomerase: xylA (ABDK00_008715).
- D-Allose 6-phosphate <=> D-Allulose 6-phosphate (R09030, EC 5.3.1.6). Catalysed by ribose 5-phosphate isomerase B: rpiB (ABDK00_018380).

The pathway described above: Fructose and mannose metabolism - Niabella insulamsoli
KEGG pathway nij00051
Class: Metabolism > Carbohydrate metabolism

[Modules complete in this genome]
- GDP-Man biosynthesis, Fru-6P => GDP-Man (M01000)
